Lipopolysaccharide Biosynthesis / Recycling in Spirosoma montaniterrae DY10
Subsystem of EMBL GEMs Spirosoma montaniterrae DY10, a genome-scale metabolic model of Spirosoma montaniterrae DY10. It holds 50 reactions and 29 genes.
The model file names no subsystems; reactions are grouped by the subsystem or pathway that their identifiers have in BiGG, VMH, KEGG or MetaCyc, so a group may be only a fragment of its pathway.

reaction | equation | compartment | EC | gene rule | PMID
KDOPS: 3-deoxy -D-manno-octulosonic -acid 8-phosphate synthase | D-Arabinose 5-phosphate + H2O + Phosphoenolpyruvate -> 3-Deoxy-D-manno-octulosonate 8-phosphate + Phosphate | cytosol | 2.5.1.55 | WP_077133624.1 | -
KDOPP: 3-deoxy-manno-octulosonate-8-phosphatase | H2O + 3-Deoxy-D-manno-octulosonate 8-phosphate -> 3-Deoxy-D-manno-2-octulosonate + Phosphate | cytosol | 3.1.3.45 | WP_077130865.1 | -
KDOCT2: 3-deoxy-manno-octulosonate cytidylyltransferase | CTP + 3-Deoxy-D-manno-2-octulosonate -> CMP-3-deoxy-D-manno-octulosonate + Diphosphate | cytosol | 2.7.7.38 | WP_077133636.1 | -
MOAT: 3-deoxy-D-manno-octulosonic acid transferase | CMP-3-deoxy-D-manno-octulosonate + 2,3,2'3'-Tetrakis(beta-hydroxymyristoyl)-D-glucosaminyl-1,6-beta-D-glucosamine 1,4'-bisphosphate -> CMP + H+ + KDO-lipid IV(A) | cytosol | 2.4.99.12 | WP_077133276.1 | -
MOAT2: 3-deoxy-D-manno-octulosonic acid transferase | CMP-3-deoxy-D-manno-octulosonate + KDO-lipid IV(A) -> CMP + H+ + KDO(2)-lipid IV(A) | cytosol | 2.4.99.13 | WP_077133276.1 | -
EDTXS1: Endotoxin Synthesis (lauroyl transferase) | Dodecanoyl-ACP (n-C12:0ACP) + KDO(2)-lipid IV(A) -> Acyl carrier protein + KDO(2)-lipid IV(A) with laurate | cytosol | 2.3.1.241 | WP_077131203.1 | -
UAGAAT: UDP-N-acetylglucosamine acyltransferase | (R)-3-Hydroxytetradecanoyl-[acyl-carrier protein] + UDP-N-acetyl-D-glucosamine <-> Acyl carrier protein + UDP-3-O-(3-hydroxytetradecanoyl)-N-acetylglucosamine | cytosol | 2.3.1.129 | WP_077131994.1 or (WP_077131994.1 and WP_077132698.1) | -
UAGAATN: UDP-2-N-acetylglucose-2,3-diamine acyltransferase | (R)-3-Hydroxytetradecanoyl-[acyl-carrier protein] + UDP-2-N-acetylglucose-2,3-diamine <-> Acyl carrier protein + H+ + UDP-3-N-(3-hydroxytetradecanoyl)-2-N-acetylglucosediamine | cytosol | - | WP_077131994.1 | -
UHGADAN: UDP-3-N-2-N-acetylglucosediamine deacetylase | H2O + UDP-3-N-(3-hydroxytetradecanoyl)-2-N-acetylglucosediamine -> Acetate + UDP-3-N-(3-hydroxytetradecanoyl)-glucose-2,3-diamine | cytosol | - | - | -
U23GAATN: UDP-3-N-(3-hydroxymyristoyl)glucosediamine 2-N-acyltransferase | (R)-3-Hydroxytetradecanoyl-[acyl-carrier protein] + UDP-3-N-(3-hydroxytetradecanoyl)-glucose-2,3-diamine -> Acyl carrier protein + H+ + UDP-2,3-bis(3-hydroxytetradecanoyl)glucosediamine | cytosol | - | WP_077134022.1 | -
LPADSSN: Lipid A disaccaride synthase (glucosediaminyl) | 2,3-Bis(3-hydroxytetradecanoyl)-beta-D-glucosediamine 1-phosphate + UDP-2,3-bis(3-hydroxytetradecanoyl)glucosediamine -> H+ + UDP + Lipid A Disaccharide (glucosediaminyl) | cytosol | - | WP_077129502.1 | -
TDSKN: Tetraacyldisaccharide 4'kinase (glucosediaminyl) | ATP + Lipid A Disaccharide (glucosediaminyl) -> ADP + H+ + 2,3,2'3'-Tetrakis(beta-hydroxymyristoyl)-D-glucosaminyl-1,6-beta-D-glucosediaminyl 1,4'-bisphosphate | cytosol | - | - | -
MOATN: 3-deoxy-D-manno-octulosonic acid transferase (glucosediaminyl) | CMP-3-deoxy-D-manno-octulosonate + 2,3,2'3'-Tetrakis(beta-hydroxymyristoyl)-D-glucosaminyl-1,6-beta-D-glucosediaminyl 1,4'-bisphosphate -> CMP + H+ + KDO-lipid IV(A) (glucosediaminyl) | cytosol | - | WP_077133276.1 | -
MOAT2N: 3-deoxy-D-manno-octulosonic acid transferase (glucosediaminyl) | CMP-3-deoxy-D-manno-octulosonate + KDO-lipid IV(A) (glucosediaminyl) -> CMP + H+ + KDO(2)-lipid IV(A) (glucosediaminyl) | cytosol | - | WP_077133276.1 | -
EDTXS1N: Endotoxin Synthesis (lauroyl transferase) (glucosediaminyl) | Dodecanoyl-ACP (n-C12:0ACP) + KDO(2)-lipid IV(A) (glucosediaminyl) -> Acyl carrier protein + KDO(2)-lipid IV(A) with laurate (glucosediaminyl) | cytosol | - | WP_077131203.1 | -
EDTXS2N: Endotoxin Synthesis (myristoyl transferase) (glucosediaminyl) | Myristoyl-ACP (n-C14:0ACP) + KDO(2)-lipid IV(A) with laurate (glucosediaminyl) -> Acyl carrier protein + KDO(2)-lipid (A) (glucosediaminyl) | cytosol | - | - | -
HEPT1N: Heptosyltransferase I (LPS core synthesis) (glucosediaminyl) | ADP-L-glycero-D-manno-heptose + KDO(2)-lipid (A) (glucosediaminyl) -> ADP + H+ + Heptosyl-kdo2-lipidA (glucosediaminyl) | cytosol | - | WP_083732923.1 | -
HEPT2N: Heptosyltransferase II (LPS core synthesis) (glucosediaminyl) | ADP-L-glycero-D-manno-heptose + Heptosyl-kdo2-lipidA (glucosediaminyl) -> ADP + H+ + Heptosyl-heptosyl-kdo2-lipidA (glucosediaminyl) | cytosol | - | WP_077130897.1 | -
GLCTR4N: Glucosyltransferase (LPS core synthesis) (glucosediamine) (glucosyl-(1->4Hep1)-heptosyl-(1->3)-heptosyl-(1->5)-kdo2-lipidA) | UDPglucose + Heptosyl-heptosyl-kdo2-lipidA (glucosediaminyl) -> H+ + UDP + Glucosyl-heptosyl-heptosyl-kdo2-lipidA (glucosediamine) | cytosol | - | WP_077131109.1 | -
HEPT5N: Heptosyltransferase (LPS core synthesis) (glucosediamine) (heptosyl-(1->3Hep2)-glucosyl-(1->4Hep1)-heptosyl-(1->3)-heptosyl-(1->5)-kdo2-lipidA) | ADP-L-glycero-D-manno-heptose + Glucosyl-heptosyl-heptosyl-kdo2-lipidA (glucosediamine) -> ADP + H+ + Heptosyl-glucosyl-heptosyl-heptosyl-kdo2-lipidA (glucosediamine) | cytosol | - | - | -
GM2LIPAabcpp: Geobacter metallireucens modelified lipid A transport via ABC system (periplasm) | ATP [cytosol] + H2O [cytosol] + Heptosyl-glucosyl-heptosyl-heptosyl-kdo2-lipidA (glucosediamine) [cytosol] -> ADP [cytosol] + H+ [cytosol] + Phosphate [cytosol] + Heptosyl-glucosyl-heptosyl-heptosyl-kdo2-lipidA (glucosediamine) [periplasm] | several | - | WP_077131942.1 | -
LA4NTGM2pp: 4-amino-4-deoxy-L-arabinotransferase (LPS lipid A modification, periplasmic face of membrane)) | Undecaprenyl phosphate-4-amino-4-deoxy-L-arabinose + Heptosyl-glucosyl-heptosyl-heptosyl-kdo2-lipidA (glucosediamine) -> Undecaprenyl phosphate + 4-Amino-4-deoxy-L-arabinose modified core oligosaccharide lipid A (G. metallireducens, variant 2) | periplasm | - | WP_077129702.1 | -
GM2LIPAabctex: G. metallireducens core lipid A transport via ABC system (periplasm to extracellular) | ATP [cytosol] + H2O [cytosol] + 4-Amino-4-deoxy-L-arabinose modified core oligosaccharide lipid A (G. metallireducens, variant 2) [periplasm] -> ADP [cytosol] + H+ [cytosol] + Phosphate [cytosol] + 4-Amino-4-deoxy-L-arabinose modified core oligosaccharide lipid A (G. metallireducens, variant 2) [extracellular space] | several | - | - | -
UDCPPtppi: Undecaprenyl phosphate transport (cytoplasm to periplasm) | Undecaprenyl phosphate [periplasm] -> Undecaprenyl phosphate [cytosol] | several | - | - | -
USHDN: UDP-N-2,N-3-di-(3-hydroxyacyl)glucosediamine pyrophosphatase | H2O + UDP-2,3-bis(3-hydroxytetradecanoyl)glucosediamine -> 2 H+ + UMP + 2,3-Bis(3-hydroxytetradecanoyl)-beta-D-glucosediamine 1-phosphate | cytosol | - | WP_077130578.1 | -
UHGADA: UDP-3-O-acetylglucosamine deacetylase | H2O + UDP-3-O-(3-hydroxytetradecanoyl)-N-acetylglucosamine -> Acetate + UDP-3-O-(3-hydroxytetradecanoyl)-D-glucosamine | cytosol | 3.5.1.108 | WP_077131995.1 | -
U23GAAT: UDP-3-O-(3-hydroxymyristoyl)glucosamine acyltransferase | (R)-3-Hydroxytetradecanoyl-[acyl-carrier protein] + UDP-3-O-(3-hydroxytetradecanoyl)-D-glucosamine -> Acyl carrier protein + H+ + UDP-2,3-bis(3-hydroxytetradecanoyl)glucosamine | cytosol | 2.3.1.191 | WP_077134022.1 | -
LPADSS: Lipid A disaccaride synthase | 2,3-Bis(3-hydroxytetradecanoyl)-beta-D-glucosaminyl 1-phosphate + UDP-2,3-bis(3-hydroxytetradecanoyl)glucosamine -> H+ + Lipid A Disaccharide + UDP | cytosol | 2.4.1.182 | WP_077129502.1 | -
TDSK: Tetraacyldisaccharide 4'kinase | ATP + Lipid A Disaccharide -> ADP + H+ + 2,3,2'3'-Tetrakis(beta-hydroxymyristoyl)-D-glucosaminyl-1,6-beta-D-glucosamine 1,4'-bisphosphate | cytosol | 2.7.1.130 | WP_077130035.1 | -
USHD: UDP-sugar hydrolase | H2O + UDP-2,3-bis(3-hydroxytetradecanoyl)glucosamine -> 2 H+ + 2,3-Bis(3-hydroxytetradecanoyl)-beta-D-glucosaminyl 1-phosphate + UMP | cytosol | 3.6.1.54 | WP_077130578.1 | -
EDTXS2: Endotoxin Synthesis (myristoyl transferase) | KDO(2)-lipid IV(A) with laurate + Myristoyl-ACP (n-C14:0ACP) -> Acyl carrier protein + KDO(2)-lipid (A) | cytosol | 2.3.1.243 | - | -
HEPT1: Heptosyltransferase I (LPS core synthesis) | ADP-L-glycero-D-manno-heptose + KDO(2)-lipid (A) -> ADP + H+ + Heptosyl-kdo2-lipidA | cytosol | 2.4 | WP_083732923.1 | -
HEPT2: Heptosyltransferase II (LPS core synthesis) | ADP-L-glycero-D-manno-heptose + Heptosyl-kdo2-lipidA -> ADP + H+ + Heptosyl-heptosyl-kdo2-lipidA | cytosol | 2 | WP_077130897.1 or WP_083732923.1 | -
GLCTR4: Glucosyltransferase (LPS core synthesis) (glucosyl-(1->4Hep1)-heptosyl-(1->3)-heptosyl-(1->5)-kdo2-lipidA) | Heptosyl-heptosyl-kdo2-lipidA + UDPglucose -> H+ + UDP + Glucosyl-heptosyl-heptosyl-kdo2-lipidA | cytosol | - | WP_077131109.1 | -
HEPT5: Heptosyltransferase (LPS core synthesis) (heptosyl-(1->3Hep2)-glucosyl-(1->4Hep1)-heptosyl-(1->3)-heptosyl-(1->5)-kdo2-lipidA) | ADP-L-glycero-D-manno-heptose + Glucosyl-heptosyl-heptosyl-kdo2-lipidA -> ADP + H+ + Heptosyl-glucosyl-heptosyl-heptosyl-kdo2-lipidA | cytosol | - | - | -
GM1LIPAabcpp: Geobacter metallireucens modelified lipid A transport via ABC system (periplasm) | ATP [cytosol] + H2O [cytosol] + Heptosyl-glucosyl-heptosyl-heptosyl-kdo2-lipidA [cytosol] -> ADP [cytosol] + H+ [cytosol] + Phosphate [cytosol] + Heptosyl-glucosyl-heptosyl-heptosyl-kdo2-lipidA [periplasm] | several | - | WP_077131942.1 | -
LA4NTGM1pp: 4-amino-4-deoxy-L-arabinotransferase (LPS lipid A modification, periplasmic face of membrane)) | Undecaprenyl phosphate-4-amino-4-deoxy-L-arabinose + Heptosyl-glucosyl-heptosyl-heptosyl-kdo2-lipidA -> Undecaprenyl phosphate + 4-Amino-4-deoxy-L-arabinose modified core oligosaccharide lipid A (G. metallireducens, variant 1) | periplasm | - | WP_077129702.1 | -
GM1LIPAabctex: G. metallireducens core lipid A transport via ABC system (periplasm to extracellular) | ATP [cytosol] + H2O [cytosol] + 4-Amino-4-deoxy-L-arabinose modified core oligosaccharide lipid A (G. metallireducens, variant 1) [periplasm] -> ADP [cytosol] + H+ [cytosol] + Phosphate [cytosol] + 4-Amino-4-deoxy-L-arabinose modified core oligosaccharide lipid A (G. metallireducens, variant 1) [extracellular space] | several | - | - | -
LIPAabcpp: Lipid A transport via ABC system (periplasm) | ATP [cytosol] + H2O [cytosol] + KDO(2)-lipid (A) [cytosol] -> ADP [cytosol] + H+ [cytosol] + Phosphate [cytosol] + KDO(2)-lipid (A) [periplasm] | several | - | WP_077131178.1 or WP_077131942.1 or WP_077132872.1 | -
LIPAabctex: Lipid A transport via ABC system (periplasm to extracellular) | ATP [cytosol] + H2O [cytosol] + KDO(2)-lipid (A) [periplasm] -> ADP [cytosol] + H+ [cytosol] + Phosphate [cytosol] + KDO(2)-lipid (A) [extracellular space] | several | - | - | -
S7PI: Sedoheptulose 7-phosphate isomerase | Sedoheptulose 7-phosphate -> D-Glycero-D-manno-heptose 7-phosphate | cytosol | 5.3.1.28 | WP_077131083.1 or WP_077133294.1 | -
GMHEPK: D-glycero-D-manno-heptose 7-phosphate kinase | ATP + D-Glycero-D-manno-heptose 7-phosphate -> ADP + D-Glycero-D-manno-heptose 1,7-bisphosphate + H+ | cytosol | - | WP_077131948.1 | -
GMHEPPA: D-glycero-D-manno-heptose 1,7-bisphosphate phosphatase | D-Glycero-D-manno-heptose 1,7-bisphosphate + H2O -> D-Glycero-D-manno-heptose 1-phosphate + Phosphate | cytosol | - | WP_077132913.1 | -
GMHEPAT: D-glycero-D-manno-hepose 1-phosphate adenyltransferase | ATP + D-Glycero-D-manno-heptose 1-phosphate + H+ -> ADP-D-glycero-D-manno-heptose + Diphosphate | cytosol | 2.7.7.70 | WP_077131948.1 | -
AGMHE: ADP-D-glycero-D-manno-heptose epimerase | ADP-D-glycero-D-manno-heptose -> ADP-L-glycero-D-manno-heptose | cytosol | 5.1.3.20 | WP_077129942.1 | -
UACGAMDH: UDP-N-acetylglucosamine 3-dehydrogenase, NAD-dependent | NAD+ + UDP-N-acetyl-D-glucosamine <-> H+ + NADH + UDP-2-acetamido-2-deoxy-alpha-D-ribo-hexopyranos-3-ulose | cytosol | - | WP_077129768.1 | -
UACGAMOAT: UDP-2-acetamido-2-deoxy-alpha-D-ribo-hexopyranos-3-ulose 3-aminotransferase | L-Glutamate + UDP-2-acetamido-2-deoxy-alpha-D-ribo-hexopyranos-3-ulose <-> 2-Oxoglutarate + UDP-2-N-acetylglucose-2,3-diamine | cytosol | - | WP_077131771.1 | -
UDPKAAT: UDP-4''-ketopentose:UDP-4-amino-4-deoxy-L-arabinose aminotransferase | L-Glutamate + UDP-4-keto-pyranose <-> 2-Oxoglutarate + Uridine 5''-diphospho-{beta}-4-deoxy-4-amino-L-arabinose | cytosol | 2.6.1.87 | WP_077129642.1 or WP_077132168.1 or WP_077134189.1 | -
UDPGDC: UDP-glucuronate C-4'' decarboxylase | NAD+ + UDP-D-glucuronate -> CO2 + NADH + UDP-4-keto-pyranose | cytosol | 1.1.1.305 | - | -
ULA4Ntppi: Transport (cytoplasm to periplasm) | Undecaprenyl phosphate-4-amino-4-deoxy-L-arabinose [cytosol] -> Undecaprenyl phosphate-4-amino-4-deoxy-L-arabinose [periplasm] | several | - | - | -